# RNA biosynthesis > RNA polymerase III-dependent transcription > transcription factor (TFIIIa)

Organism: Trifolium pratense
Source: MapMan bin assignment (PLAZA 5.0)

Genes assigned to this bin (2):
- TPR.G1421
- TPR.G22518

Identifier: 15.4.2
Parent bin: RNA biosynthesis > RNA polymerase III-dependent transcription
